Organism: Arabidopsis thaliana

Ligands in cell-cell communication lists:
EXL7 (Protein EXORDIUM-like 7): listed by PlantPhoneDB; from STRING

Receptor: AT4G17660